Organism: Aquaticitalea lipolytica. Proteins placed by automatic annotation (unreviewed entries).

Sub-pathway: L-tryptophan from chorismate
Step 2 of 5: anthranilate phosphoribosyltransferase (EC 2.4.2.18). Genes: trpD (GCM10011531_06190, A0A8J2TL44)
  N-(5-phospho-beta-D-ribosyl)anthranilate + diphosphate = 5-phospho-alpha-D-ribose 1-diphosphate + anthranilate [RHEA:11768]
Step 3 of 5: phosphoribosylanthranilate isomerase (EC 5.3.1.24). Genes: trpF (GCM10011531_06210, A0A8J2XFJ0)
  N-(5-phospho-beta-D-ribosyl)anthranilate = 1-(2-carboxyphenylamino)-1-deoxy-D-ribulose 5-phosphate [RHEA:21540]
Step 4 of 5: indole-3-glycerol-phosphate synthase (EC 4.1.1.48). Genes: trpC (GCM10011531_06200, A0A8J2XEP6)
  1-(2-carboxyphenylamino)-1-deoxy-D-ribulose 5-phosphate + H(+) = (1S,2R)-1-C-(indol-3-yl)glycerol 3-phosphate + CO2 + H2O [RHEA:23476]
Step 5 of 5: tryptophan synthase (EC 4.2.1.20). Genes: trpA (GCM10011531_06230, A0A8J2TMX4), trpB (GCM10011531_06220, A0A8J2XII2)
  (1S,2R)-1-C-(indol-3-yl)glycerol 3-phosphate + L-serine = D-glyceraldehyde 3-phosphate + L-tryptophan + H2O [RHEA:10532]

Pathway: L-tryptophan biosynthesis (amino-acid biosynthesis) in Aquaticitalea lipolytica.
